MapMan bin: Protein modification > phosphorylation > protein serine/threonine phosphatase superfamily > PPM/PP2C Mn/Mg-dependent phosphatase families > clade E phosphatase
Species: Gossypium hirsutum
Database: MapMan bin assignment (PLAZA 5.0)
Identifier: 18.4.25.2.5
Parent bin: Protein modification > phosphorylation > protein serine/threonine phosphatase superfamily > PPM/PP2C Mn/Mg-dependent phosphatase families

Genes assigned to this bin (32):
- Gohir.D08G224500
- Gohir.D04G024300
- Gohir.D11G348900
- Gohir.D11G280600
- Gohir.A02G084700
- Gohir.A05G043800
- Gohir.A06G090100
- Gohir.D05G045400
- Gohir.D06G089100
- Gohir.A08G226400
- Gohir.D10G173500
- Gohir.A03G158400
- Gohir.D08G246800
- Gohir.D04G135500
- Gohir.D02G056300
- Gohir.D04G144800
- Gohir.A05G392800
- Gohir.A08G207800
- Gohir.A04G095600
- Gohir.D13G091500
- Gohir.A09G168300
- Gohir.D02G112000
- Gohir.A10G167400
- Gohir.D09G164300
- Gohir.A13G086390
- Gohir.D02G181600
- Gohir.A04G105000
- Gohir.A13G110700
- Gohir.D13G113300
- Gohir.A11G329700
- Gohir.A02G051400
- Gohir.A11G270500
